# Multi-process regulation > circadian clock system > evening element regulation > Evening Complex (EC) > component ELF4

Organism: Zostera marina
Source: MapMan bin assignment (PLAZA 5.0)

Genes assigned to this bin (1):
- Zosma01g42770

Identifier: 27.1.6.3.3
Parent bin: Multi-process regulation > circadian clock system > evening element regulation > Evening Complex (EC)
